# Coenzyme metabolism > tetrahydrofolate metabolism > tetrahydrofolate (THF) interconversions > 5,10-methylene-THF reductase

Organism: Oryza brachyantha
Source: MapMan bin assignment (PLAZA 5.0)

Genes assigned to this bin (1):
- LOC102705145 (probable methylenetetrahydrofolate reductase)

Identifier: 7.5.7.4
Parent bin: Coenzyme metabolism > tetrahydrofolate metabolism > tetrahydrofolate (THF) interconversions
